Protoheme biosynthesis in Nocardioides terrae

Class: Porphyrin-containing compound metabolism. Proteins placed by automatic annotation (unreviewed entries).

Member: coproporphyrin ferrochelatase (EC 4.99.1.9). Genes: cpfC (SAMN04487968_10362, A0A1I1FN88)
  Fe-coproporphyrin III + 2 H(+) = coproporphyrin III + Fe(2+) [RHEA:49572]
